Oxidative Phosphorylation in Streptococcus ferus DSM 20646
Subsystem of EMBL GEMs Streptococcus ferus DSM 20646, a genome-scale metabolic model of Streptococcus ferus DSM 20646. It holds 4 reactions and 6 genes.
The model file names no subsystems; reactions are grouped by the subsystem or pathway that their identifiers have in BiGG, VMH, KEGG or MetaCyc, so a group may be only a fragment of its pathway.

reaction | equation | compartment | EC | gene rule | PMID
CA2abc: Calcium transport via ABC system | ATP [cytosol] + H2O [cytosol] + Calcium [extracellular space] => ADP [cytosol] + Calcium [cytosol] + H+ [cytosol] + Phosphate [cytosol] | several | 3.6.3.8 | DQL21_RS06590 [WP_018030164_1] | -
QRr | H+ + Nicotinamide adenine dinucleotide phosphate - reduced + Ubiquinone => Nicotinamide adenine dinucleotide phosphate + Ubiquinol | cytosol | - | DQL21_RS05995 [WP_018030046_1] | -
SUCD4: Succinate dehyrdogenase | Flavin adenine dinucleotide reduced + Ubiquinone-8 => Flavin adenine dinucleotide oxidized + Ubiquinol-8 | cytosol | - | - | -
TRDR: Thioredoxin reductase (NADPH) | H+ + Nicotinamide adenine dinucleotide phosphate - reduced + Oxidized thioredoxin => Nicotinamide adenine dinucleotide phosphate + Reduced thioredoxin | cytosol | 1.8.1.9 | ahpF [WP_018030197_1] or trxB [WP_018030923_1] or DQL21_RS01675 [WP_018031109_1] or WP_026161898.1 | -